Type III secretion system in Anaeropeptidivorans aminofermentans M39

Genome GCF_940670685.1 (Clostridia); 6 of 37 orthologous groups present.

- FlgN, Flagellar biosynthesis/type III secretory pathway chaperone FlgN (COG3418): NBX03_RS12315 (WP_250228062.1, 166 aa)
- MltE, Lytic murein transglycosylase or regulatory protein (may contain LysM/invasin domain), includes type III secretion system proteins IagB/IpgF/YsaH (COG0741): NBX03_RS09255 (WP_250227497.1, 190 aa)
- SctL, Flagellar biosynthesis/Type III secretion system stator protein FliH/YscL/OrgB/HrpE, SctL family (COG1317): NBX03_RS03285 (WP_250229352.1, 276 aa)
- SctN, Flagellar biosynthesis/Type III secretion system ATPase FliI/YscN/InvC/EscN, SctN family (COG1157): NBX03_RS03290 (WP_250230211.1, 434 aa)
- SctQ, Flagellar biosynthesis/Type III secretion system protein FliN/YscQ/SpaO/HrcQ, SctQ family (COG1886): NBX03_RS03350 (WP_250229364.1, 385 aa)
- YlqH, Type III secretion system substrate exporter, FlhB-like (COG2257): NBX03_RS09865 (WP_250227608.1, 100 aa)
Not found in this genome: LcrH (COG6021), LcrQ (COG6030), SctA (COG6009), SctB (COG6010), SctD (COG6011), SctE (COG5613), SctF (COG6012), SctG (COG3126), SctI (COG6013), SctJ (COG4669), SctK (COG6014), SctO (COG6015), SctP (COG6016), SctR (COG4790), SctS (COG4794), SctT (COG4791), SctU (COG4792), SctV (COG4789), SctW (COG6017), SycN (COG6023), TyeA (COG6024), YopE (COG6025), YopH (COG5599), YopM (COG4886), YopP (COG6026), YopR (COG6028), YopT (COG6029), YscB (COG6020), YscE (COG6019), YscG (COG6018), YscX (COG6022)
